LOC_Os03g56050 targets
Oryza sativa Japonica Group, PlantRegMap

Genes with the motif in their promoter (560):
LOC_Os01g53460, LOC_Os08g31510, LOC_Os11g06170, LOC_Os08g23600, LOC_Os07g46350, LOC_Os09g23660, LOC_Os10g05210, LOC_Os02g06100, LOC_Os01g38520, LOC_Os04g08740, LOC_Os03g24030, LOC_Os02g24270, LOC_Os10g40600, LOC_Os01g50370, LOC_Os09g34070, LOC_Os03g08080, LOC_Os08g03650, LOC_Os04g23070, LOC_Os04g59630, LOC_Os08g27676, LOC_Os06g03980, LOC_Os06g12850, LOC_Os01g12660, LOC_Os09g22460, LOC_Os07g40490,
LOC_Os04g34140, LOC_Os03g32580, LOC_Os01g04660, LOC_Os06g06390, LOC_Os01g66320, LOC_Os10g32040, LOC_Os03g60150, LOC_Os07g43890, LOC_Os05g07000, LOC_Os07g39810, LOC_Os01g41140, LOC_Os04g13880, LOC_Os06g43875, LOC_Os10g37670, LOC_Os06g33720, LOC_Os09g17860, LOC_Os05g23255, LOC_Os02g09490, LOC_Os04g42930, LOC_Os06g21890, LOC_Os02g37100, LOC_Os05g11400, LOC_Os10g04625, LOC_Os09g39910, LOC_Os03g06840,
LOC_Os12g42100, LOC_Os01g36150, LOC_Os03g07940, LOC_Os08g08330, LOC_Os01g22550, LOC_Os01g02670, LOC_Os10g29180, LOC_Os02g37070, LOC_Os10g28160, LOC_Os01g22490, LOC_Os03g17460, LOC_Os05g16930, LOC_Os07g36820, LOC_Os02g04820, LOC_Os03g17310, LOC_Os12g06480, LOC_Os07g02600, LOC_Os11g16440, LOC_Os05g40060, LOC_Os12g15060, LOC_Os06g26270, LOC_Os08g27590, LOC_Os04g20670, LOC_Os05g29100, LOC_Os11g16530,
LOC_Os04g51690, LOC_Os09g12090, LOC_Os06g24010, LOC_Os10g12500, LOC_Os09g22210, LOC_Os10g36300, LOC_Os01g16910, LOC_Os11g29060, LOC_Os06g14490, LOC_Os07g03990, LOC_Os02g12400, LOC_Os01g29250, LOC_Os03g58570, LOC_Os01g54630, LOC_Os02g09420, LOC_Os11g39250, LOC_Os03g33750, LOC_Os05g40720, LOC_Os11g04700, LOC_Os05g04240, LOC_Os12g31510, LOC_Os10g20930, LOC_Os12g12880, LOC_Os09g17990, LOC_Os03g10150,
LOC_Os07g06710, LOC_Os03g15600, LOC_Os02g09790, LOC_Os04g36810, LOC_Os01g66200, LOC_Os06g04860, LOC_Os07g44620, LOC_Os08g09920, LOC_Os11g38630, LOC_Os01g40370, LOC_Os10g08696, LOC_Os08g27678, LOC_Os09g28200, LOC_Os01g47830, LOC_Os02g44010, LOC_Os07g03700, LOC_Os02g03250, LOC_Os10g31950, LOC_Os06g02830, LOC_Os09g20360, LOC_Os11g14020, LOC_Os05g36070, LOC_Os09g30180, LOC_Os04g08620, LOC_Os05g49820,
LOC_Os06g43740, LOC_Os05g38850, LOC_Os07g46960, LOC_Os08g07700, LOC_Os04g28180, LOC_Os08g43350, LOC_Os12g13120, LOC_Os02g02570, LOC_Os11g19800, LOC_Os05g43600, LOC_Os07g19300, LOC_Os11g38110, LOC_Os10g05520, LOC_Os07g47120, LOC_Os11g24760, LOC_Os09g22510, LOC_Os09g07320, LOC_Os08g41860, LOC_Os01g52780, LOC_Os07g37890, LOC_Os02g26210, LOC_Os08g13190, LOC_Os12g29330, LOC_Os01g07550, LOC_Os03g17150,
LOC_Os12g06740, LOC_Os08g09170, LOC_Os01g07640, LOC_Os01g16180, LOC_Os01g73662, LOC_Os12g05000, LOC_Os04g41690, LOC_Os07g27110, LOC_Os04g42600, LOC_Os11g38100, LOC_Os09g29870, LOC_Os04g32550, LOC_Os10g08690, LOC_Os03g57360, LOC_Os04g31070, LOC_Os01g72340, LOC_Os04g48950, LOC_Os10g33830, LOC_Os01g07180, LOC_Os06g05710, LOC_Os09g15130, LOC_Os03g63470, LOC_Os04g06980, LOC_Os09g23150, LOC_Os03g21060,
P58B, LOC_Os01g19480, LOC_Os04g32370, LOC_Os01g56090, LOC_Os04g47620, LOC_Os03g30160, LOC_Os01g63600, LOC_Os04g07620, LOC_Os04g32880, LOC_Os02g52020, LOC_Os03g16840, LOC_Os06g39860, LOC_Os03g15760, LOC_Os02g50270, LOC_Os10g33460, LOC_Os08g26250, LOC_Os01g51710, LOC_Os07g43170, LOC_Os07g43810, LOC_Os09g33800, LOC_Os07g35240, LOC_Os05g17370, LOC_Os12g41360, LOC_Os07g10990, LOC_Os12g14840,
LOC_Os02g42585, LOC_Os06g23750, LOC_Os04g37670, LOC_Os02g20270, LOC_Os07g33440, LOC_Os12g25180, LOC_Os04g26790, LOC_Os03g46920, LOC_Os03g38500, LOC_Os08g43800, LOC_Os05g14300, LOC_Os01g72790, LOC_Os02g45440, LOC_Os05g03620, LOC_Os03g16750, LOC_Os05g37510, LOC_Os07g29960, LOC_Os12g36180, LOC_Os12g06980, LOC_Os04g25850, LOC_Os05g42160, LOC_Os05g05480, LOC_Os04g41810, LOC_Os04g07830, LOC_Os03g06750,
LOC_Os09g09470, LOC_Os11g43820, LOC_Os02g16860, LOC_Os01g17170, LOC_Os01g12070, LOC_Os01g12390, LOC_Os04g25670, LOC_Os03g33240, LOC_Os07g22770, LOC_Os12g37570, LOC_Os02g44980, LOC_Os07g04300, LOC_Os06g45730, LOC_Os11g18320, LOC_Os08g34400, LOC_Os06g08170, LOC_Os02g57170, LOC_Os03g07950, LOC_Os04g44020, LOC_Os08g08660, LOC_Os12g44370, LOC_Os11g04260, LOC_Os11g07912, LOC_Os06g19790, LOC_Os06g44880,
LOC_Os06g13640, LOC_Os08g32310, LOC_Os05g09130, LOC_Os09g18260, LOC_Os09g39700, LOC_Os04g54474, LOC_Os07g38150, LOC_Os08g42750, LOC_Os05g16560, LOC_Os03g40580, LOC_Os07g20170, LOC_Os08g35560, LOC_Os12g10330, LOC_Os08g31720, LOC_Os02g56480, LOC_Os06g43320, LOC_Os05g09704, LOC_Os10g18010, LOC_Os02g40560, LOC_Os10g18026, LOC_Os01g49010, LOC_Os06g32960, LOC_Os03g15880, LOC_Os04g47470, LOC_Os04g48960,
LOC_Os01g46530, LOC_Os01g62050, LOC_Os08g08580, LOC_Os06g49010, LOC_Os04g31710, LOC_Os06g39260, LOC_Os09g02390, LOC_Os03g03034, LOC_Os09g27990, LOC_Os01g16080, LOC_Os04g41280, LOC_Os04g41060, LOC_Os02g02510, LOC_Os07g36450, LOC_Os05g49770, LOC_Os05g34290, LOC_Os09g10330, LOC_Os01g72480, LOC_Os04g42784, LOC_Os12g23100, LOC_Os06g23260, LOC_Os05g31830, LOC_Os04g07210, LOC_Os06g36150, LOC_Os12g31370,
LOC_Os07g41540, LOC_Os02g02520, LOC_Os07g46590, LOC_Os01g47460, LOC_Os01g16770, LOC_Os08g14430, LOC_Os01g68324, LOC_Os04g14990, LOC_Os01g31370, LOC_Os06g37600, LOC_Os02g31060, LOC_Os06g44290, LOC_Os05g42448, LOC_Os08g05380, LOC_Os07g13969, LOC_Os06g08450, XAT2, LOC_Os06g15680, LOC_Os09g36170, LOC_Os12g08000, LOC_Os12g39490, LOC_Os09g32520, LOC_Os05g15630, LOC_Os05g04660, LOC_Os03g44760,
LOC_Os04g58580, LOC_Os07g26100, LOC_Os12g37960, LOC_Os03g25700, LOC_Os07g46530, LOC_Os02g56210, LOC_Os01g42640, LOC_Os02g03000, LOC_Os06g08220, LOC_Os02g35630, LOC_Os10g05700, LOC_Os06g48620, LOC_Os12g29630, LOC_Os12g32680, LOC_Os04g07840, LOC_Os08g10400, LOC_Os05g50770, LOC_Os08g04970, LOC_Os01g52630, LOC_Os08g16020, LOC_Os03g43180, LOC_Os01g06500, LOC_Os01g12381, LOC_Os05g06760, LOC_Os07g35810,
LOC_Os03g12950, LOC_Os09g03240, LOC_Os05g43650, LOC_Os04g20774, LOC_Os01g59740, LOC_Os08g15420, LOC_Os05g30580, LOC_Os10g25250, LOC_Os01g16380, LOC_Os02g20570, LOC_Os07g33610, LOC_Os01g06920, LOC_Os06g08400, LOC_Os04g46420, LOC_Os08g20544, LOC_Os02g53430, LOC_Os08g36980, LOC_Os02g28530, LOC_Os07g32129, LOC_Os04g24140, LOC_Os11g06650, LOC_Os04g01610, LOC_Os02g14120, LOC_Os07g11080, LOC_Os02g03930,
LOC_Os05g05750, LOC_Os09g13600, LOC_Os11g04267, LOC_Os11g03830, LOC_Os11g41365, LOC_Os02g22630, LOC_Os07g38720, LOC_Os06g41150, LOC_Os01g74200, LOC_Os08g40020, LOC_Os05g37310, LOC_Os08g13720, LOC_Os10g10190, LOC_Os01g42630, LOC_Os11g22110, LOC_Os10g31500, LOC_Os05g40280, LOC_Os05g34700, LOC_Os04g19260, LOC_Os01g12330, LOC_Os01g52660, LOC_Os03g11120, LOC_Os12g05120, LOC_Os02g52250, LOC_Os11g27010,
LOC_Os11g29390, LOC_Os01g01800, LOC_Os05g33860, LOC_Os03g55650, LOC_Os07g40300, LOC_Os09g12440, LOC_Os03g56050, LOC_Os07g04150, LOC_Os06g12020, LOC_Os02g13970, LOC_Os08g02220, LOC_Os10g37260, LOC_Os02g32465, LOC_Os08g05530, LOC_Os04g20590, LOC_Os01g64720, LOC_Os12g40350, LOC_Os01g12670, LOC_Os01g05200, LOC_Os02g56219, LOC_Os07g10110, LOC_Os05g26210, LOC_Os04g56080, LOC_Os02g28580, LOC_Os04g54970,
LOC_Os07g18162, LOC_Os02g16709, LOC_Os09g27890, LOC_Os01g58010, LOC_Os02g19330, LOC_Os10g38030, LOC_Os06g07030, LOC_Os01g67370, LOC_Os04g36580, LOC_Os12g35560, LOC_Os07g36790, LOC_Os04g01140, LOC_Os04g52540, LOC_Os02g52314, LOC_Os12g30540, LOC_Os03g06850, LOC_Os03g45734, LOC_Os07g44180, LOC_Os10g42720, LOC_Os08g14820, LOC_Os02g25110, LOC_Os02g22730, LOC_Os06g44460, LOC_Os02g03790, LOC_Os11g44590,
LOC_Os02g13520, LOC_Os03g53110, LOC_Os12g30110, LOC_Os09g23650, VIPP1, LOC_Os09g19510, LOC_Os01g51420, LOC_Os01g25780, LOC_Os08g29680, LOC_Os08g41054, LOC_Os05g34530, LOC_Os09g03140, LOC_Os05g46430, LOC_Os04g58650, LOC_Os01g24390, LOC_Os02g17770, LOC_Os02g42650, LOC_Os08g03460, LOC_Os07g03180, LOC_Os11g23790, LOC_Os01g44980, LOC_Os06g16290, LOC_Os11g41920, LOC_Os08g10090, LOC_Os07g15590,
LOC_Os04g55140, LOC_Os08g37810, LOC_Os01g10830, LOC_Os02g45310, LOC_Os03g23040, LOC_Os07g44410, LOC_Os05g48040, LOC_Os01g13570, LOC_Os02g05250, LOC_Os11g10200, LOC_Os06g12510, LOC_Os02g53000, LOC_Os05g40730, LOC_Os06g06710, LOC_Os06g11910, LOC_Os01g50980, LOC_Os04g51560, LOC_Os04g24340, LOC_Os05g20870, LOC_Os09g23530, LOC_Os06g50154, LOC_Os11g04330, LOC_Os08g25770, LOC_Os06g48650, LOC_Os06g10740,
LOC_Os12g32580, LOC_Os12g30520, LOC_Os01g41890, LOC_Os09g15170, LOC_Os08g38740, LOC_Os08g06590, LOC_Os03g60370, LOC_Os04g24300, LOC_Os02g36100, LOC_Os03g54750, LOC_Os02g55990, LOC_Os07g15280, LOC_Os04g44750, LOC_Os04g53990, LOC_Os05g43220, LOC_Os01g12790, LOC_Os09g10580, LOC_Os03g02300, LOC_Os06g48230, LOC_Os12g13590, LOC_Os06g24490, LOC_Os08g40390, LOC_Os06g46065, LOC_Os07g01480, LOC_Os09g38880,
LOC_Os05g12260, LOC_Os01g09340, LOC_Os02g47590, LOC_Os12g21660, LOC_Os11g35350, LOC_Os02g29190, LOC_Os12g06160, LOC_Os06g13240, LOC_Os04g12130, LOC_Os01g52594, LOC_Os01g40000, LOC_Os12g03094, LOC_Os03g11460, LOC_Os03g06000, LOC_Os06g40050, LOC_Os03g49490, LOC_Os01g51690, LOC_Os05g38000, LOC_Os05g13460, LOC_Os01g58400, LOC_Os06g42000, LOC_Os06g34590, LOC_Os04g35230, LOC_Os04g34240, LOC_Os02g50700,
LOC_Os02g38000, LOC_Os05g50170, LOC_Os06g47680, LOC_Os04g54050, LOC_Os03g17050, LOC_Os06g41180, LOC_Os03g04140, LOC_Os03g18110, LOC_Os06g40650, LOC_Os06g25870
